Organism: Brucella pseudogrignonensis. Proteins placed by automatic annotation (unreviewed entries).

Sub-pathway: (S)-tetrahydrodipicolinate from L-aspartate
Step 1 of 4: aspartate kinase (EC 2.7.2.4). Genes: CEV34_1237 (A0A1A9FS06)
  L-aspartate + ATP = 4-phospho-L-aspartate + ADP [RHEA:23776]
Step 2 of 4: aspartate-semialdehyde dehydrogenase (EC 1.2.1.11). Genes: asd (CEV34_3917, A0A1A9FNG6)
  L-aspartate 4-semialdehyde + phosphate + NADP(+) = 4-phospho-L-aspartate + NADPH + H(+) [RHEA:24284]
Step 3 of 4: 4-hydroxy-tetrahydrodipicolinate synthase (EC 4.3.3.7). Genes: dapA (CEV34_2509, A0A256GFQ9)
  L-aspartate 4-semialdehyde + pyruvate = (2S,4S)-4-hydroxy-2,3,4,5-tetrahydrodipicolinate + H2O + H(+) [RHEA:34171]
Step 4 of 4: 4-hydroxy-tetrahydrodipicolinate reductase (EC 1.17.1.8). Genes: dapB (CEV34_0791, A0A256GPT0)
  (S)-2,3,4,5-tetrahydrodipicolinate + NAD(+) + H2O = (2S,4S)-4-hydroxy-2,3,4,5-tetrahydrodipicolinate + NADH + H(+) [RHEA:35323]
  (S)-2,3,4,5-tetrahydrodipicolinate + NADP(+) + H2O = (2S,4S)-4-hydroxy-2,3,4,5-tetrahydrodipicolinate + NADPH + H(+) [RHEA:35331]

Sub-pathway: LL-2,6-diaminopimelate from (S)-tetrahydrodipicolinate (succinylase route)
Step 1 of 3: 2,3,4,5-tetrahydropyridine-2,6-dicarboxylate N-succinyltransferase (EC 2.3.1.117). Genes: dapD (CEV34_0768, A0A1A9FMD5)
  (S)-2,3,4,5-tetrahydrodipicolinate + succinyl-CoA + H2O = (S)-2-succinylamino-6-oxoheptanedioate + CoA [RHEA:17325]
Step 3 of 3: succinyl-diaminopimelate desuccinylase (EC 3.5.1.18). Genes: dapE (CEV34_0773, A0A256GPV2)
  N-succinyl-(2S,6S)-2,6-diaminopimelate + H2O = (2S,6S)-2,6-diaminopimelate + succinate [RHEA:22608]

Sub-pathway: DL-2,6-diaminopimelate from LL-2,6-diaminopimelate
Step 1 of 1: diaminopimelate epimerase (EC 5.1.1.7). Genes: dapF (CEV34_1359, A0A256GME8)
  (2S,6S)-2,6-diaminopimelate = meso-2,6-diaminopimelate [RHEA:15393]

Sub-pathway: L-lysine from DL-2,6-diaminopimelate
Step 1 of 1: diaminopimelate decarboxylase (EC 4.1.1.20). Genes: lysA (CEV34_1280, A0A256GM54)
  meso-2,6-diaminopimelate + H(+) = L-lysine + CO2 [RHEA:15101]

Pathway: L-lysine biosynthesis via DAP pathway (amino-acid biosynthesis) in Brucella pseudogrignonensis.
